L-kynurenine degradation in Pedobacter steynii

Class: Amino-acid degradation. Proteins placed by automatic annotation (unreviewed entries).

Sub-pathway: L-alanine and anthranilate from L-kynurenine
Step 1 of 1: kynureninase (EC 3.7.1.3). Genes: kynU (SAMN05421820_101625, A0A1G9KN68)
  L-kynurenine + H2O = anthranilate + L-alanine + H(+) [RHEA:16813]
  3-hydroxy-L-kynurenine + H2O = 3-hydroxyanthranilate + L-alanine + H(+) [RHEA:25143]
Step 1 of 1: kynureninase (EC 3.7.1.3). Genes: kynU (BFS30_26010, A0A1D7QQY9)
  3-hydroxy-L-kynurenine + H2O = 3-hydroxyanthranilate + L-alanine + H(+) [RHEA:25143]
  L-kynurenine + H2O = anthranilate + L-alanine + H(+) [RHEA:16813]
